Protein biosynthesis > organelle machinery > plastidial ribosome > large ribosomal subunit proteome > component psRPL22
Helianthus annuus, MapMan bin assignment (PLAZA 5.0)

Identifier: 17.7.2.1.20
Parent bin: Protein biosynthesis > organelle machinery > plastidial ribosome > large ribosomal subunit proteome

Genes assigned to this bin (10):
HanXRQChr00c0593g0576411 HanXRQChr01g0020181 HanXRQChr04g0127451 HanXRQChr05g0152531 HanXRQChr10g0284421 HanXRQChr10g0318021 HanXRQChr11g0321141 HanXRQChr11g0327011 HanXRQChr12g0369891 HanXRQCPg0580221
